Arginine and proline metabolism in Kordiimonas gwangyangensis DSM 19435 JCM 12864
Subsystem of EMBL GEMs Kordiimonas gwangyangensis DSM 19435 JCM 12864, a genome-scale metabolic model of Kordiimonas gwangyangensis DSM 19435 JCM 12864. It holds 31 reactions and 31 genes.
The model file names no subsystems; reactions are grouped by the subsystem or pathway that their identifiers have in BiGG, VMH, KEGG or MetaCyc, so a group may be only a fragment of its pathway.

1. Acetylornithine deacetylase (ACODA), EC 3.5.1.16
   N2-Acetyl-L-ornithine + H2O → Acetate + Ornithine  (cytosol)
   Genes: WP_020399678.1 or WP_020401264.1

2. Ornithine carbamoyltransferase (OCBT), EC 2.1.3.3
   Carbamoyl phosphate + Ornithine ⇌ L-Citrulline + H+ + Phosphate  (cytosol)
   Genes: WP_020400153.1

3. Argininosuccinate synthase (ARGSS), EC 6.3.4.5
   L-Aspartate + ATP + L-Citrulline → AMP + N(omega)-(L-Arginino)succinate + H+ + Diphosphate  (cytosol)
   Genes: WP_020398424.1 or WP_020399793.1

4. Argininosuccinate lyase (ARGSL), EC 4.3.2.1
   N(omega)-(L-Arginino)succinate ⇌ L-Arginine + Fumarate  (cytosol)
   Genes: WP_020398177.1

5. Arginine decarboxylase (ARGDC), EC 4.1.1.19
   L-Arginine + H+ → Agmatine + CO2  (cytosol)

6. Agmatinase (AGMT), EC 3.5.3.11
   Agmatine + H2O → Putrescine + Urea  (cytosol)
   Genes: WP_020401112.1

7. Putrescine Transaminase (PTRCTA), EC 2.6.1.82
   2-Oxoglutarate + Putrescine → 4-Aminobutanal + L-Glutamate  (cytosol)
   Genes: WP_020401153.1

8. Aminobutyraldehyde dehydrogenase (ABUTD), EC 1.2.1.3
   4-Aminobutanal + H2O + NAD+ → 4-Aminobutanoate + 2 H+ + NADH  (cytosol)
   Genes: WP_020400811.1

9. 4-aminobutyrate transaminase (ABTA), EC 2.6.1.19
   4-Aminobutanoate + 2-Oxoglutarate → L-Glutamate + Succinic semialdehyde  (cytosol)
   Genes: WP_020400240.1 or WP_020401153.1

10. N-acetylglutamate synthase (ACGS), EC 2.3.1.1
   Acetyl-CoA + L-Glutamate → N-Acetyl-L-glutamate + CoA + H+  (cytosol)
   Genes: WP_035921791.1

11. Acetylglutamate kinase (ACGK), EC 2.7.2.8
   N-Acetyl-L-glutamate + ATP → N-Acetyl-L-glutamyl 5-phosphate + ADP  (cytosol)
   Genes: WP_020398213.1

12. N-acetyl-g-glutamyl-phosphate reductase (AGPR), EC 1.2.1.38
   N-Acetyl-L-glutamate 5-semialdehyde + NADP+ + Phosphate ⇌ N-Acetyl-L-glutamyl 5-phosphate + H+ + NADPH  (cytosol)

13. Acetylornithine transaminase (ACOTA), EC 2.6.1.11
   N2-Acetyl-L-ornithine + 2-Oxoglutarate ⇌ N-Acetyl-L-glutamate 5-semialdehyde + L-Glutamate  (cytosol)
   Genes: WP_020400152.1

14. N-acetylornithine deacetylase (NACODA)
   N-Acetyl-L-glutamate 5-semialdehyde + H2O → Acetate + L-Glutamate 5-semialdehyde  (cytosol)
   Genes: WP_020399678.1 or WP_020401264.1

15. L-glutamate 5-semialdehyde dehydratase (spontaneous) (G5SADs)
   L-Glutamate 5-semialdehyde → 1-Pyrroline-5-carboxylate + H+ + H2O  (cytosol)
   Genes: none (spontaneous)

16. 1-pyrroline-5-carboxylate dehydrogenase (P5CD), EC 1.5.1.12
   1-Pyrroline-5-carboxylate + 2 H2O + NAD+ → L-Glutamate + H+ + NADH  (cytosol)
   Genes: WP_020400716.1

17. Glutamate 5-kinase (GLU5K), EC 2.7.2.11
   ATP + L-Glutamate → ADP + L-Glutamate 5-phosphate  (cytosol)
   Genes: WP_020399442.1 or WP_020399524.1

18. Glutamate-5-semialdehyde dehydrogenase (G5SD), EC 1.2.1.41
   L-Glutamate 5-phosphate + H+ + NADPH → L-Glutamate 5-semialdehyde + NADP+ + Phosphate  (cytosol)
   Genes: WP_020399523.1 or WP_025897608.1

19. Pyrroline-5-carboxylate reductase (P5CR), EC 1.5.1.2
   1-Pyrroline-5-carboxylate + 2 H+ + NADPH → NADP+ + L-Proline  (cytosol)
   Genes: WP_020400947.1

20. Proline dehydrogenase (PROD2), EC 1.5.99.8
   FAD + L-Proline → 1-Pyrroline-5-carboxylate + FADH2 + H+  (cytosol)
   Genes: WP_020400716.1

21. Succinate-semialdehyde dehydrogenase (NAD) (SSALx), EC 1.2.1.24
   H2O + NAD+ + Succinic semialdehyde → 2 H+ + NADH + Succinate  (cytosol)
   Genes: WP_020401069.1

22. Succinate-semialdehyde dehydrogenase (NADP) (SSALy), EC 1.2.1.79
   H2O + NADP+ + Succinic semialdehyde → 2 H+ + NADPH + Succinate  (cytosol)
   Genes: WP_020400818.1 or WP_020401069.1

23. Arginine succinyltransferase (AST), EC 2.3.1.109
   L-Arginine + Succinyl-CoA → CoA + H+ + N2-Succinyl-L-arginine  (cytosol)
   Genes: WP_020399591.1

24. Succinylarginine dihydrolase (SADH), EC 3.5.3.23
   2 H+ + 2 H2O + N2-Succinyl-L-arginine → CO2 + 2 Ammonium + N2-Succinyl-L-ornithine  (cytosol)
   Genes: WP_020399593.1

25. Succinylornithine transaminase (SOTA), EC 2.6.1.81
   2-Oxoglutarate + N2-Succinyl-L-ornithine → L-Glutamate + N2-Succinyl-L-glutamate 5-semialdehyde  (cytosol)
   Genes: WP_020400152.1

26. Succinylglutamic semialdehyde dehydrogenase (SGSAD), EC 1.2.1.71
   H2O + NAD+ + N2-Succinyl-L-glutamate 5-semialdehyde → 2 H+ + NADH + N2-Succinyl-L-glutamate  (cytosol)
   Genes: WP_020399592.1

27. Succinylglutamate desuccinylase (SGDS), EC 3.5.1.96
   H2O + N2-Succinyl-L-glutamate → L-Glutamate + Succinate  (cytosol)

28. Ornithine Decarboxylase (ORNDC), EC 4.1.1.17
   H+ + Ornithine → CO2 + Putrescine  (cytosol)
   Genes: WP_020400467.1 or WP_020401406.1

29. Ornithine transaminase (ORNTA), EC 2.6.1.13
   2-Oxoglutarate + Ornithine → L-Glutamate + L-Glutamate 5-semialdehyde  (cytosol)
   Genes: WP_020400152.1

30. Aminopeptidase (pro-gly) (AMPTASEPG)
   H2O + L-Prolinylglycine → Glycine + L-Proline  (cytosol)
   Genes: WP_020399090.1 or WP_020400329.1 or WP_020400994.1

31. Carbamoyl-phosphate synthase (glutamine-hydrolysing) (CBPS), EC 6.3.5.5
   2 ATP + L-Glutamine + H2O + Bicarbonate → 2 ADP + Carbamoyl phosphate + L-Glutamate + 2 H+ + Phosphate  (cytosol)
   Genes: WP_020399656.1 or WP_020399657.1 or (WP_020399656.1 and WP_020399657.1)